# Protein translocation > chloroplast > inner envelope TIC translocation system > AAA-ATPase motor complex > FtsH12-FtsHi subcomplex > component FtsH12

Organism: Musa acuminata
Source: MapMan bin assignment (PLAZA 5.0)

Genes assigned to this bin (1):
- Ma04_g39670

Identifier: 23.1.3.4.1.1
Parent bin: Protein translocation > chloroplast > inner envelope TIC translocation system > AAA-ATPase motor complex > FtsH12-FtsHi subcomplex
